Pathway: Valine, leucine and isoleucine degradation - Methanobrevibacter millerae
KEGG pathway mmil00280
Organism: Methanobrevibacter millerae (Prokaryotes > Archaea > Methanobacteriota > Methanobrevibacter)
Derived from the reference map by orthology, which does not show that the pathway is active here.
Class: Metabolism > Amino acid metabolism

[Reactions]
- L-Leucine <=> 4-Methyl-2-oxopentanoate. L-Leucine + 2-Oxoglutarate <=> 4-Methyl-2-oxopentanoate + L-Glutamate (R01090, EC 2.6.1.42). Catalysed by branched-chain amino acid aminotransferase: ilvE (sm9_0087).
- Enzyme N6-(dihydrolipoyl)lysine => Enzyme N6-(lipoyl)lysine. Enzyme N6-(dihydrolipoyl)lysine + NAD+ <=> Enzyme N6-(lipoyl)lysine + NADH + H+ (R07618, EC 1.8.1.4). Catalysed by dihydrolipoyl dehydrogenase: gor1 (sm9_0335).
- 4-Methyl-2-oxopentanoate => 3-Methylbutanoyl-CoA. 4-Methyl-2-oxopentanoate + CoA + 2 Oxidized ferredoxin <=> 3-Methylbutanoyl-CoA + CO2 + 2 Reduced ferredoxin + H+ (R08566, EC 1.2.7.7). Catalysed by 2-oxoisovalerate ferredoxin oxidoreductase alpha subunit: vorA (sm9_0693); 2-oxoisovalerate ferredoxin oxidoreductase beta subunit: vorB (sm9_0692); 2-oxoisovalerate ferredoxin oxidoreductase delta subunit: vorC (sm9_0694).
- Acetyl-CoA <=> Acetoacetyl-CoA. 2 Acetyl-CoA <=> CoA + Acetoacetyl-CoA (R00238, EC 2.3.1.9). Catalysed by acetyl-CoA C-acetyltransferase: sm9_1472.
- Acetyl-CoA + Acetoacetyl-CoA => (S)-3-Hydroxy-3-methylglutaryl-CoA. (S)-3-Hydroxy-3-methylglutaryl-CoA + CoA <=> Acetyl-CoA + H2O + Acetoacetyl-CoA (R01978, EC 2.3.3.10). Catalysed by hydroxymethylglutaryl-CoA synthase: sm9_1473.
- L-Valine <=> 3-Methyl-2-oxobutanoic acid. L-Valine + 2-Oxoglutarate <=> 3-Methyl-2-oxobutanoic acid + L-Glutamate (R01214, EC 2.6.1.42). Catalysed by branched-chain amino acid aminotransferase: ilvE.
- 3-Methyl-2-oxobutanoic acid => 2-Methylpropanoyl-CoA. 3-Methyl-2-oxobutanoic acid + CoA + 2 Oxidized ferredoxin <=> 2-Methylpropanoyl-CoA + CO2 + 2 Reduced ferredoxin + H+ (R07160, EC 1.2.7.7). Catalysed by 2-oxoisovalerate ferredoxin oxidoreductase alpha subunit: vorA; 2-oxoisovalerate ferredoxin oxidoreductase beta subunit: vorB; 2-oxoisovalerate ferredoxin oxidoreductase delta subunit: vorC.
- (S)-3-Methyl-2-oxopentanoic acid => (S)-2-Methylbutanoyl-CoA. (S)-3-Methyl-2-oxopentanoic acid + CoA + 2 Oxidized ferredoxin <=> (S)-2-Methylbutanoyl-CoA + CO2 + 2 Reduced ferredoxin + H+ (R08567, EC 1.2.7.7). Catalysed by 2-oxoisovalerate ferredoxin oxidoreductase alpha subunit: vorA; 2-oxoisovalerate ferredoxin oxidoreductase beta subunit: vorB; 2-oxoisovalerate ferredoxin oxidoreductase delta subunit: vorC.
- L-Isoleucine <=> (S)-3-Methyl-2-oxopentanoic acid. L-Isoleucine + 2-Oxoglutarate <=> (S)-3-Methyl-2-oxopentanoic acid + L-Glutamate (R02199, EC 2.6.1.42). Catalysed by branched-chain amino acid aminotransferase: ilvE.
